Organism: Oceanithermus profundus DSM 14977. Proteins placed by automatic annotation (unreviewed entries).

Member: UDP-N-acetylglucosamine diphosphorylase (EC 2.7.7.23); glucosamine-1-phosphate N-acetyltransferase (EC 2.3.1.157). Genes: glmU (Ocepr_2207, E4UAF1)
  N-acetyl-alpha-D-glucosamine 1-phosphate + UTP + H(+) = UDP-N-acetyl-alpha-D-glucosamine + diphosphate [RHEA:13509]
  alpha-D-glucosamine 1-phosphate + acetyl-CoA = N-acetyl-alpha-D-glucosamine 1-phosphate + CoA + H(+) [RHEA:13725]

Pathway: LPS lipid A biosynthesis (bacterial outer membrane biogenesis) in Oceanithermus profundus DSM 14977.
